EMBL GEMs Roseobacter litoralis Och 149: Aromatic Compounds Degradation, B Ketoadipate pathway
Organism: Roseobacter litoralis Och 149
7 reactions and 9 genes.
The model file names no subsystems; reactions are grouped by the subsystem or pathway that their identifiers have in BiGG, VMH, KEGG or MetaCyc, so a group may be only a fragment of its pathway.

- 4-Hydroxybenzoate + H+ + Nicotinamide adenine dinucleotide phosphate - reduced + O2 → H2O + Nicotinamide adenine dinucleotide phosphate + 3,4-Dihydroxybenzoate in the cytosol. 4 hydroxybenzoate NADPHoxygen oxidoreductase  3 hydroxylating (EC 1.14.13.33), encoded by WP_044025630.1.
- O2 + 3,4-Dihydroxybenzoate → 2 H+ + Cis,cis-Butadiene-1,2,4-tricarboxylate in the cytosol. Protocatechuate 3 4 dioxygenase (EC 1.13.11.3), encoded by WP_013960638.1 and WP_013960639.1.
- H+ + Cis,cis-Butadiene-1,2,4-tricarboxylate → 4-Carboxymuconolactone in the cytosol. MUCCY kt (EC 5.5.1.2), encoded by WP_013960468.1.
- H+ + 4-Carboxymuconolactone → CO2 + 5-Oxo-4,5-dihydrofuran-2-acetate in the cytosol. 4CMLCL kt (EC 4.1.1.44), encoded by WP_013960640.1.
- H2O + 5-Oxo-4,5-dihydrofuran-2-acetate → H+ + 3-Oxoadipate in the cytosol. 3-oxoadipate enol-lactone hydrolase (EC 3.1.1.24), encoded by WP_013960470.1 or WP_013960472.1.
- Succinyl-CoA + 3-Oxoadipate → 3-Oxoadipyl-CoA + Succinate in the cytosol. 3-oxoadipate CoA-transferase (EC 2.8.3.6), no gene assigned.
- H+ + Nicotinamide adenine dinucleotide - reduced + O2 + Vanillate → Formaldehyde + H2O + Nicotinamide adenine dinucleotide + 3,4-Dihydroxybenzoate in the cytosol. Vanillateoxygen oxidoreductase  demethylating (EC 1.14.13.82), encoded by WP_013960734.1 and WP_044025504.1.